Organism: Spirodela polyrhiza
Source: MapMan bin assignment (MapMan store resource 545)

Genes assigned to this bin (2):
- spipo0g0097100
- spipo2g0107300

MapMan bin: Phytohormone action > signalling peptides > NCRP (non-cysteine-rich-peptide) category > CEP-peptide activity > CEP-peptide receptor (CEPR)
Identifier: 11.10.1.3.2
Parent bin: Phytohormone action > signalling peptides > NCRP (non-cysteine-rich-peptide) category > CEP-peptide activity
